IMP biosynthesis via salvage pathway in Citrobacter arsenatis

Class: Purine metabolism. Proteins placed by automatic annotation (unreviewed entries).

Sub-pathway: IMP from hypoxanthine
Step 1 of 1: hypoxanthine phosphoribosyltransferase (EC 2.4.2.8). Genes: E1B03_05170 (A0A4V1A9S3)
  IMP + diphosphate = hypoxanthine + 5-phospho-alpha-D-ribose 1-diphosphate [RHEA:17973]
  GMP + diphosphate = guanine + 5-phospho-alpha-D-ribose 1-diphosphate [RHEA:25424]

Sub-pathway: IMP from inosine
Step 1 of 1: inosine kinase (EC 2.7.1.73). Genes: gsk (E1B03_07165, A0A4V1A9W1)
  inosine + ATP = IMP + ADP + H(+) [RHEA:21140]
  guanosine + ATP = GMP + ADP + H(+) [RHEA:27710]
